Molybdopterin biosynthesis in Methyloceanibacter methanicus

Class: Cofactor biosynthesis. Proteins placed by automatic annotation (unreviewed entries).

Member: molybdopterin synthase (EC 2.8.1.12). Genes: AUC68_03575 (A0A1E3W384)
  2 [molybdopterin-synthase sulfur-carrier protein]-C-terminal-Gly-aminoethanethioate + cyclic pyranopterin phosphate + H2O = molybdopterin + 2 [molybdopterin-synthase sulfur-carrier protein]-C-terminal Gly-Gly + 2 H(+) [RHEA:26333]
Member: molybdopterin molybdotransferase (EC 2.10.1.1). Genes: AUC68_13320 (A0A1E3W509)
  adenylyl-molybdopterin + molybdate = Mo-molybdopterin + AMP + H(+) [RHEA:35047]
Member: GTP 3',8-cyclase (EC 4.1.99.22). Genes: moaA (AUC68_02550, A0A1E3W2R0)
  GTP + AH2 + S-adenosyl-L-methionine = (8S)-3',8-cyclo-7,8-dihydroguanosine 5'-triphosphate + 5'-deoxyadenosine + L-methionine + A + H(+) [RHEA:49576]
Member: cyclic pyranopterin monophosphate synthase (EC 4.6.1.17). Genes: moaC (AUC68_13325, A0A1E3W515)
  (8S)-3',8-cyclo-7,8-dihydroguanosine 5'-triphosphate = cyclic pyranopterin phosphate + diphosphate [RHEA:49580]
Other members. Genes: AUC68_14270 (A0A1E3W4K1)
